EPHB-mediated forward signaling

Organism: Sus scrofa
Source: Reactome R-SSC-3928662

Inferred computationally, by protein orthology, from the curated human pathway; names of forms and residue numbers follow that pathway's proteins.

Evidence (PubMed): 19553453, 16298995, 12808016

Parent pathway: EPH-Ephrin signaling

Steps in order:

Step 1. EPHB:NMDAR binds TIAM1
Reaction: TIAM1 [cytosol] + EFNBs:p-EPHBs:SFKs:Glu:p-NMDAR:Gly [plasma membrane] → EFNBs:p-EPHBs:SFKs:Glu:p-NMDAR:Gly:TIAM1 [plasma membrane]
Where:
  EFNBs:p-EPHBs:SFKs:Glu:p-NMDAR:Gly = complex of Glu:p-NMDAR:Gly, EFNBs:p-EPHBs:SFKs
  Glu:p-NMDAR:Gly = complex of 2 p-Y1252,Y1336,Y1474-GRIN2B, L-Glu, 2 GRIN1, Gly
  p-Y1252,Y1336,Y1474-GRIN2B: with O4'-phospho-L-tyrosine at 1252, O4'-phospho-L-tyrosine at 1336, O4'-phospho-L-tyrosine at 1474
  L-Glu = L-glutamate(1-)
  Gly = glycine zwitterion
  EFNBs:p-EPHBs:SFKs = complex of p-EPHB:EFNB oligomers, SRC,FYN,YES,LYN
  SRC,FYN,YES,LYN = any of FYN, SRC-2, YES1, LYN
  EFNBs:p-EPHBs:SFKs:Glu:p-NMDAR:Gly:TIAM1 = complex of TIAM1, EFNBs:p-EPHBs:SFKs:Glu:p-NMDAR:Gly
Evidence (PubMed): 17440041, 14988728, 15721239
Followed by: step 2

Step 2. EPHB phosphorylates TIAM1
Reaction: EFNBs:p-EPHBs:SFKs:Glu:p-NMDAR:Gly:TIAM1 [plasma membrane] + ATP [cytosol] → ADP [cytosol] + EFNBs:p-EPHBs:SFKs:Glu:p-NMDAR:Gly:p-Y829-TIAM1 [plasma membrane]
Catalysed by: EFNBs:p-EPHBs:SFKs:Glu:p-NMDAR:Gly:TIAM1 [plasma membrane], protein tyrosine kinase activity (EC 2.7.10.2)
Where:
  EFNBs:p-EPHBs:SFKs:Glu:p-NMDAR:Gly:p-Y829-TIAM1 = complex of phospho-TIAM1, EFNBs:p-EPHBs:SFKs:Glu:p-NMDAR:Gly
  phospho-TIAM1: with O4'-phospho-L-tyrosine at 829
Evidence (PubMed): 17440041
Followed by: step 3

Step 3. p-TIAM1 exchanges GTP for GDP on RAC1, activating it
Reaction: GTP [cytosol] + RAC1:GDP [cytosol] → GDP [cytosol] + RAC1:GTP [plasma membrane]
Catalysed by: EFNBs:p-EPHBs:SFKs:Glu:p-NMDAR:Gly:p-Y829-TIAM1 [plasma membrane], guanyl-nucleotide exchange factor activity (active unit: phospho-TIAM1)
Where:
  RAC1:GDP = complex of GDP, RAC1
  RAC1:GTP = complex of RAC1, GTP
Evidence (PubMed): 17440041, 15721239

Step 4. PAK1 binds RAC1:GTP
Reaction: PAK1 dimer [cytosol] + 2 RAC1:GTP [plasma membrane] → RAC1:GTP:PAK1 dimer:RAC1:GTP [plasma membrane]
Where:
  PAK1 dimer = complex of 2 PAK1
  RAC1:GTP:PAK1 dimer:RAC1:GTP = complex of PAK1 dimer, 2 RAC1:GTP
Evidence (PubMed): 11804587, 15548136, 11134074
Followed by: step 5

Step 5. PAK1 autophosphorylates
Reaction: RAC1:GTP:PAK1 dimer:RAC1:GTP [plasma membrane] + 4 ATP [cytosol] → 4 ADP [cytosol] + 2 RAC1-GTP:p-S144,T423-PAK1 [plasma membrane]
Catalysed by: RAC1:GTP:PAK1 dimer:RAC1:GTP [plasma membrane], protein serine/threonine kinase activity (active unit: PAK1) (EC 2.7.11.-)
Where:
  RAC1-GTP:p-S144,T423-PAK1 = complex of p-S144,T423-PAK1, RAC1:GTP
  p-S144,T423-PAK1: with O-phospho-L-serine at 144, O-phospho-L-threonine at 423
Evidence (PubMed): 11804587, 11134074

Step 6. CDC42 and PIP2 bind WASL, activating it
Reaction: PIP2 + p-EPHBs:EFNBs:ITSN1:N-WASP:CDC42:GTP → p-EPHBs:EFNBs:ITSN1:N-WASP:CDC42:GTP:PI(4,5)P2
Location: plasma membrane
Where:
  PIP2 = 1-phosphatidyl-1D-myo-inositol 4,5-bisphosphate(5-)
  p-EPHBs:EFNBs:ITSN1:N-WASP:CDC42:GTP = complex of CDC42:GTP, p-EPHBs:EFNBs:ITSN1:N-WASP
  CDC42:GTP = complex of GTP, CDC42
  p-EPHBs:EFNBs:ITSN1:N-WASP = complex of p-EPHB:EFNB oligomers, ITSN1:N-WASP
  ITSN1:N-WASP = complex of WASL, ITSN1
  p-EPHBs:EFNBs:ITSN1:N-WASP:CDC42:GTP:PI(4,5)P2 = complex of PIP2, p-EPHBs:EFNBs:ITSN1:N-WASP:CDC42:GTP
Evidence (PubMed): 19741094, 10724160, 10995436, 9883880, 15452139, 10219243, 10995437
Followed by: step 7

Step 7. N-WASP binds ARP2/3 and G-actin
Reaction: G-actin [cytosol] + p-EPHBs:EFNBs:ITSN1:N-WASP:CDC42:GTP:PI(4,5)P2 [plasma membrane] + ARP2/3 complex (ATP bound) [cytosol] → p-EPHBs:EFNBs:ITSN1:N-WASP:CDC42:GTP:PI(4,5)P2:ARP2/3;G-actin [plasma membrane]
Where:
  G-actin = complex of ACTB, ATP
  ARP2/3 complex (ATP bound) = complex of ARPC1A, ACTR3:ATP, ARPC2, ARPC1B, ACTR2:ATP, ARPC3, ARPC5, Ghost homologue of ARPC4
  ACTR3:ATP = complex of ATP, ACTR3
  ACTR2:ATP = complex of ACTR2, ATP
  p-EPHBs:EFNBs:ITSN1:N-WASP:CDC42:GTP:PI(4,5)P2:ARP2/3;G-actin = complex of G-actin, p-EPHBs:EFNBs:ITSN1:N-WASP:CDC42:GTP:PI(4,5)P2, ARP2/3 complex (ATP bound)
Evidence (PubMed): 11747816, 17183359, 10219243

Step 8. Ras:GTP binds p120-RasGAP
Reaction: p-EPHBs:EFNBs:RASA1 + HRAS:GTP → p-EPHBs:EFNBs:RASA1:HRAS:GTP
Location: plasma membrane
Where:
  p-EPHBs:EFNBs:RASA1 = complex of p-EPHB:EFNB oligomers, RASA1
  HRAS:GTP = complex of GTP, HRAS
  p-EPHBs:EFNBs:RASA1:HRAS:GTP = complex of p-EPHBs:EFNBs:RASA1, HRAS:GTP
Evidence (PubMed): 2201922, 7478585
Followed by: step 9

Step 9. p120-RasGAP activates GTP hydrolysis on RAS, inactivating it
Reaction: p-EPHBs:EFNBs:RASA1:HRAS:GTP [plasma membrane] + H2O [cytosol] → Pi [cytosol] + p-EPHBs:EFNBs:RASA1:HRAS:GDP [plasma membrane]
Catalysed by: p-EPHBs:EFNBs:RASA1:HRAS:GTP [plasma membrane], GTPase activator activity (active unit: RASA1)
Where:
  p-EPHBs:EFNBs:RASA1:HRAS:GDP = complex of p-EPHBs:EFNBs:RASA1, HRAS:GDP
  HRAS:GDP = complex of GDP, HRAS
Evidence (PubMed): 11585923, 2201922, 12486127, 7478585

Step 10. p-EPHB phosphorylates SDC2
Reaction: SDC2 [plasma membrane] + 2 ATP [cytosol] → 2 ADP [cytosol] + phospho-SDC2 [plasma membrane]
Catalysed by: p-EPHB:EFNB oligomers [plasma membrane], protein tyrosine kinase activity (EC 2.7.10.2)
Where:
  phospho-SDC2: with O4'-phospho-L-tyrosine at 179, O4'-phospho-L-tyrosine at 191
Evidence (PubMed): 11580899
Follows, from another pathway: EPH receptors autophosphorylate (in EPH-Ephrin signaling)
Followed by: step 11

Step 11. SDC2 multimerises
Reaction: 3 phospho-SDC2 → p-Y179,Y191-SDC2 cluster
Location: plasma membrane
Evidence (PubMed): 17548511, 11580899

Step 12. p190RhoGEF exchanges GTP for GDP on RHOA, activating it
Reaction: GTP [cytosol] + RHOA:GDP [plasma membrane] → GDP [cytosol] + RHOA:GTP [plasma membrane]
Catalysed by: EFNBs:p-EPHBs:p-Y397-PTK2:ARHGEF28 [plasma membrane], guanyl-nucleotide exchange factor activity (active unit: ARHGEF28)
Where:
  RHOA:GDP = complex of GDP, RHOA
  RHOA:GTP = complex of GTP, RHOA
  EFNBs:p-EPHBs:p-Y397-PTK2:ARHGEF28 = complex of EFNBs:p-EPHBs:p-Y397-PTK2, ARHGEF28
  EFNBs:p-EPHBs:p-Y397-PTK2 = complex of p-EPHB:EFNB oligomers, Ghost homologue of p-Y397-PTK2
Evidence (PubMed): 11058585
Followed by: step 13

Step 13. RHOA:GTP binds ROCK, activating it
Reaction: ROCK1 [cytosol] + RHOA:GTP [plasma membrane] → RHOA:GTP:ROCK1,ROCK2 [plasma membrane]
Where:
  RHOA:GTP:ROCK1,ROCK2 = complex of ROCK1, RHOA:GTP
Evidence (PubMed): 19553453

Members (26): ACTB, ACTR2, ACTR3, ARHGEF28, ARPC1A, ARPC1B, ARPC2, ARPC3, ARPC5, CDC42, FYN, GRIN1, GRIN2B, HRAS, ITSN1, LYN, PAK1, RAC1, RASA1, RHOA, ROCK1, SDC2, SRC, TIAM1, WASL, YES1